MapMan bin: Photosynthesis > photophosphorylation > photosystem II > assembly > psbA-translation activator (HCF173)
Species: Marchantia polymorpha
Database: MapMan bin assignment (PLAZA 5.0)
Identifier: 1.1.1.3.19
Parent bin: Photosynthesis > photophosphorylation > photosystem II > assembly

Genes assigned to this bin (1):
- Mapoly0022s0049
